Organism: Lipomyces starkeyi NRRL Y-11557. Proteins placed by automatic annotation (unreviewed entries).

Sub-pathway: dimethylallyl diphosphate from isopentenyl diphosphate
Step 1 of 1: isopentenyl-diphosphate Delta-isomerase (EC 5.3.3.2). Genes: LIPSTDRAFT_5292 (A0A1E3Q0R4)
  isopentenyl diphosphate = dimethylallyl diphosphate [RHEA:23284]

Pathway: dimethylallyl diphosphate biosynthesis (isoprenoid biosynthesis) in Lipomyces starkeyi NRRL Y-11557.
